Oxytocin signaling pathway - Neomonachus schauinslandi (Hawaiian monk seal)
KEGG pathway nsu04921
Organism: Neomonachus schauinslandi (Hawaiian monk seal) (Eukaryotes > Animals > Mammals > Carnivora)
The steps and any description are KEGG's general ones. This genome's genes are matched to them by orthology.
Class: Organismal Systems > Endocrine system

Interactions and regulation (reference wiring, genes placed by orthology)
- MAP2K5 activates MAPK7 by phosphorylation.
- MAPK7 induces expression of PTGS2, MEF2C, JUN, CCND1, FOS and ELK1.
- OXTR activates 110579709 [GNAQ], 110569839 [GNAS]/110569914 [GNAS], GNAI2 group (GNAI2, GNAI1, GNAI3, GNAO1) and CACNA1C group (CACNA1C, CACNA1D, CACNA1F, CACNA1S, CACNB1, CACNB2, CACNB3, CACNB4, CACNA2D1, CACNA2D2, CACNA2D3, CACNA2D4, CACNG1, CACNG2, CACNG3, CACNG4, CACNG5, CACNG6, CACNG7, CACNG8).
- OXTR indirectly activates RHOA/110571294 [RHOA].
- 110579709 [GNAQ] activates HRAS group (HRAS, KRAS, NRAS, 123323805 [HRAS]) and PLCB3 group (PLCB3, PLCB1, PLCB4, PLCB2).
- 110579709 [GNAQ] inhibits KCNJ2 group (KCNJ2, KCNJ12, KCNJ4, KCNJ14).
- HRAS group activates RAF1.
- RAF1 activates MAP2K1/MAP2K2 by phosphorylation.
- MAP2K1/MAP2K2 activates MAPK1/MAPK3 by phosphorylation.
- MAPK1/MAPK3 activates PLA2G4A group (PLA2G4A, PLA2G4F, PLA2G4E, PLA2G4B, PLA2G4D) by phosphorylation.
- MAPK1/MAPK3 induces expression of PTGS2, MEF2C, JUN, CCND1, FOS and ELK1.
- PLA2G4A group activates Arachidonate.
- PLCB3 group activates Diacylglycerol and D-myo-Inositol 1,4,5-trisphosphate.
- D-myo-Inositol 1,4,5-trisphosphate activates ITPR1/ITPR2/ITPR3.
- Diacylglycerol activates PRKCA/PRKCB/PRKCG.
- PRKCA/PRKCB/PRKCG activates CD38 and EEF2K.
- PRKCA/PRKCB/PRKCG activates RAF1 by phosphorylation.
- CD38 activates Cyclic ADP-ribose.
- Cyclic ADP-ribose activates TRPM2 and RYR1/RYR2/RYR3.
- EEF2K inhibits EEF2 by phosphorylation.
- RHOA/110571294 [RHOA] activates ROCK1/ROCK2.
- ROCK1/ROCK2 inhibits PPP1CA group (PPP1CA, PPP1CB, PPP1CC, PPP1R12A, PPP1R12B) by phosphorylation.
- PPP1CA group activates MYL6B/MYL6/MYL9 by dephosphorylation.
- GNAI2 group activates KCNJ3 group (KCNJ3, KCNJ6, KCNJ9, KCNJ5).
- GNAI2 group inhibits ADCY1 group (ADCY1, ADCY2, ADCY3, ADCY4, ADCY5, ADCY6, ADCY7, ADCY8, ADCY9).
- GNAI2 group indirectly activates PLCB3 group, PIK3CG/PIK3R5/PIK3R6 and SRC.
- ADCY1 group activates 3',5'-Cyclic AMP.
- 3',5'-Cyclic AMP activates PRKACB/PRKACA.
- PIK3CG/PIK3R5/PIK3R6 indirectly activates EGFR.
- EGFR indirectly activates MAPK1/MAPK3.
- MAPK1/MAPK3 induces expression of CDKN1A.
- PLCB3 group indirectly activates EGFR.
- SRC indirectly activates EGFR.
- 110569839 [GNAS]/110569914 [GNAS] activates ADCY1 group.
- Calcium cation activates PRKCA/PRKCB/PRKCG and CALM1 group (CALM1, CALM3, CALML6, CALML4, CALML5, CALM2, 110580773 [CALM], 110586587 [CALM], 110592076 [CALM], 110592156 [CALM], 110592210 [CALM]).
- CALM1 group activates PPP3CA group (PPP3CA, PPP3CC, PPP3CB, PPP3R2, PPP3R1), CAMKK2, CAMK1G group (CAMK1G, CAMK1, CAMK1D, CAMK2D, CAMK2A, CAMK2G, CAMK2B, CAMK4) and MYLK2 group (MYLK2, MYLK, MYLK4, MYLK3).
- PPP3CA group activates NFATC1 group (NFATC1, NFATC2, NFATC3, NFATC4) by dephosphorylation.
- NFATC1 group induces expression of PTGS2, RGS2 and RCAN1.
- CAMK1G group activates NOS3.
- NOS3 activates Nitric oxide.
- Nitric oxide activates GUCY1A2 group (GUCY1A2, GUCY1A1, GUCY1B1, 110579802 [GUCY1B]).
- GUCY1A2 group activates 3',5'-Cyclic GMP.
- CAMKK2 activates PRKAA2 group (PRKAA2, PRKAA1, PRKAB2, PRKAB1, PRKAG2, PRKAG3, PRKAG1, 110578912 [PRKAG]).
- MYLK2 group activates MYL6B/MYL6/MYL9 by phosphorylation.
- NPPA activates NPR1/NPR2.
- NPR1/NPR2 activates 3',5'-Cyclic GMP.
- ACTB/ACTG1 binds MYL6B/MYL6/MYL9.

Genes
- MYLK2 (110579470): myosin light chain kinase 2, skeletal/cardiac muscle [K00907; EC 2.7.11.18]
- MYLK (110582708): LOW QUALITY PROTEIN: myosin light chain kinase, smooth muscle [K00907; EC 2.7.11.18]
- MYLK4 (110586782): myosin light chain kinase family member 4 [K00907; EC 2.7.11.18]
- MYLK3 (110593623): myosin light chain kinase 3 [K00907; EC 2.7.11.18]
- CD38 (110571283): ADP-ribosyl cyclase/cyclic ADP-ribose hydrolase 1 [K01242; EC 3.2.2.6, 2.4.99.20]
- CALM1 (110571658): calmodulin-1 [K02183]
- CALM3 (110572919): calmodulin-3 [K02183]
- CALML6 (110575336): calmodulin-like protein 6 [K02183]
- 110580773: calmodulin-A-like [K02183]
- CALML4 (110583920): LOW QUALITY PROTEIN: calmodulin-like protein 4 [K02183]
- CALML5 (110586535): calmodulin-like protein 5 [K02183]
- 110586587: calmodulin-like protein 3 [K02183]
- CALM2 (110590483): calmodulin-2 isoform X1 [K02183]
- 110592076: calmodulin-1-like [K02183]
- 110592156: calmodulin-like [K02183]
- 110592210: calmodulin-1-like [K02183]
- PRKCA (110570410): protein kinase C alpha type [K02677; EC 2.7.11.13]
- HRAS (110582206): GTPase HRas isoform X1 [K02833]
- 123323805: GTPase HRas-like [K02833]
- EEF2 (110593939): elongation factor 2 [K03234]
- OXTR (110584913): oxytocin receptor [K04229]
- PRKACB (110580659): cAMP-dependent protein kinase catalytic subunit beta [K04345; EC 2.7.11.11]
- PRKACA (110594123): cAMP-dependent protein kinase catalytic subunit alpha isoform X1 [K04345; EC 2.7.11.11]
- PPP3CA (110572137): serine/threonine-protein phosphatase 2B catalytic subunit alpha isoform isoform X1 [K04348; EC 3.1.3.16]
- PPP3CC (110588665): serine/threonine-protein phosphatase 2B catalytic subunit gamma isoform isoform X1 [K04348; EC 3.1.3.16]
- PPP3CB (110589703): serine/threonine-protein phosphatase 2B catalytic subunit beta isoform isoform X1 [K04348; EC 3.1.3.16]
- EGFR (110592687): epidermal growth factor receptor isoform X1 [K04361; EC 2.7.10.1]
- RAF1 (110584928): RAF proto-oncogene serine/threonine-protein kinase isoform X2 [K04366; EC 2.7.11.1]
- MAP2K1 (110584045): dual specificity mitogen-activated protein kinase kinase 1 [K04368; EC 2.7.12.2]
- MAP2K2 (110593734): dual specificity mitogen-activated protein kinase kinase 2 [K04369; EC 2.7.12.2]
- MAPK1 (110578336): mitogen-activated protein kinase 1 isoform X1 [K04371; EC 2.7.11.24]
- MAPK3 (110589825): mitogen-activated protein kinase 3 [K04371; EC 2.7.11.24]
- ELK1 (110571415): ETS domain-containing protein Elk-1 isoform X1 [K04375]
- FOS (110571456): proto-oncogene c-Fos [K04379]
- NFATC1 (110576910): nuclear factor of activated T-cells, cytoplasmic 1 isoform X1 [K04446]
- JUN (110575086): transcription factor AP-1 isoform X1 [K04448]
- MEF2C (110589011): myocyte-specific enhancer factor 2C isoform X3 [K04454]
- MAP2K5 (110583815): dual specificity mitogen-activated protein kinase kinase 5 isoform X1 [K04463; EC 2.7.12.2]
- MAPK7 (110584596): mitogen-activated protein kinase 7 [K04464; EC 2.7.11.24]
- CCND1 (110576391): G1/S-specific cyclin-D1 [K04503]
- 110571294: LOW QUALITY PROTEIN: transforming protein RhoA-like [K04513]
- RHOA (110577553): transforming protein RhoA [K04513]
- ROCK1 (110576837): rho-associated protein kinase 1 [K04514; EC 2.7.11.39]
- CAMK2D (110575536): calcium/calmodulin-dependent protein kinase type II subunit delta isoform X4 [K04515; EC 2.7.11.17]
- CAMK2A (110586778): calcium/calmodulin-dependent protein kinase type II subunit alpha [K04515; EC 2.7.11.17]
- CAMK2G (110589302): calcium/calmodulin-dependent protein kinase type II subunit gamma isoform X1 [K04515; EC 2.7.11.17]
- CAMK2B (110592665): calcium/calmodulin-dependent protein kinase type II subunit beta [K04515; EC 2.7.11.17]
- GNAO1 (110594277): guanine nucleotide-binding protein G(o) subunit alpha isoform X1 [K04534]
- GNAI2 (110577535): guanine nucleotide-binding protein G(i) subunit alpha-2 [K04630]
- GNAI1 (110579950): guanine nucleotide-binding protein G(i) subunit alpha-1 isoform X1 [K04630]
- GNAI3 (110580654): guanine nucleotide-binding protein G(i) subunit alpha-3 [K04630]
- 110569839: neuroendocrine secretory protein 55 [K04632]
- 110569914: guanine nucleotide-binding protein G(s) subunit alpha isoforms XLas isoform X1 [K04632]
- 110579709: guanine nucleotide-binding protein G(q) subunit alpha [K04634]
- CACNA1C (110581023): voltage-dependent L-type calcium channel subunit alpha-1C isoform X1 [K04850]
- CACNA1D (110584803): voltage-dependent L-type calcium channel subunit alpha-1D isoform X1 [K04851]
- CACNA1F (110570742): voltage-dependent L-type calcium channel subunit alpha-1F isoform X1 [K04853]
- CACNA1S (110573862): voltage-dependent L-type calcium channel subunit alpha-1S [K04857]
- CACNA2D1 (110580141): voltage-dependent calcium channel subunit alpha-2/delta-1 isoform X1 [K04858]
- CACNA2D2 (110577612): voltage-dependent calcium channel subunit alpha-2/delta-2 isoform X1 [K04859]
- CACNA2D3 (110584761): voltage-dependent calcium channel subunit alpha-2/delta-3 [K04860]
- CACNA2D4 (110580741): voltage-dependent calcium channel subunit alpha-2/delta-4 [K04861]
- CACNB1 (110593075): voltage-dependent L-type calcium channel subunit beta-1 isoform X1 [K04862]
- CACNB2 (110586569): voltage-dependent L-type calcium channel subunit beta-2 isoform X1 [K04863]
- CACNB3 (110593647): voltage-dependent L-type calcium channel subunit beta-3 isoform X1 [K04864]
- CACNB4 (110591893): voltage-dependent L-type calcium channel subunit beta-4 isoform X1 [K04865]
- CACNG1 (110570407): voltage-dependent calcium channel gamma-1 subunit [K04866]
- CACNG2 (110578102): voltage-dependent calcium channel gamma-2 subunit [K04867]
- CACNG3 (110577527): voltage-dependent calcium channel gamma-3 subunit [K04868]
- CACNG4 (110570408): voltage-dependent calcium channel gamma-4 subunit [K04869]
- CACNG5 (110570409): voltage-dependent calcium channel gamma-5 subunit [K04870]
- CACNG6 (110573702): voltage-dependent calcium channel gamma-6 subunit [K04871]
- CACNG7 (110573628): voltage-dependent calcium channel gamma-7 subunit [K04872]
- CACNG8 (110573703): voltage-dependent calcium channel gamma-8 subunit [K04873]
- ITPR1 (110584934): inositol 1,4,5-trisphosphate receptor type 1 isoform X1 [K04958]
- ITPR2 (110580957): inositol 1,4,5-trisphosphate receptor type 2 [K04959]
- ITPR3 (110575641): inositol 1,4,5-trisphosphate receptor type 3 isoform X1 [K04960]
- RYR1 (110590208): ryanodine receptor 1 [K04961]
- RYR2 (110585996): ryanodine receptor 2 [K04962]
- RYR3 (110585262): ryanodine receptor 3 [K04963]
- TRPM2 (110571076): LOW QUALITY PROTEIN: transient receptor potential cation channel subfamily M member 2 [K04977; EC 3.6.1.13]
- KCNJ2 (110570430): inward rectifier potassium channel 2 [K04996]
- KCNJ3 (110592197): LOW QUALITY PROTEIN: G protein-activated inward rectifier potassium channel 1 [K04997]
- KCNJ4 (110578151): inward rectifier potassium channel 4 [K04998]
- KCNJ5 (110586297): G protein-activated inward rectifier potassium channel 4 [K04999]
- KCNJ6 (110569994): G protein-activated inward rectifier potassium channel 2 [K05000]
- KCNJ9 (110573417): G protein-activated inward rectifier potassium channel 3 [K05002]
- KCNJ12 (110584653): ATP-sensitive inward rectifier potassium channel 12 [K05005]
- KCNJ14 (110572833): ATP-sensitive inward rectifier potassium channel 14 [K05007]
- ACTB (110572001): actin, cytoplasmic 1 [K05692]
- ACTG1 (110572558): actin, cytoplasmic 2 [K05692]
- SRC (110579592): proto-oncogene tyrosine-protein kinase Src [K05704; EC 2.7.10.2]
- PLCB3 (110575943): 1-phosphatidylinositol 4,5-bisphosphate phosphodiesterase beta-3 isoform X1 [K05858; EC 3.1.4.11]
- PLCB1 (110579316): 1-phosphatidylinositol 4,5-bisphosphate phosphodiesterase beta-1 [K05858; EC 3.1.4.11]
- PLCB4 (110579349): 1-phosphatidylinositol 4,5-bisphosphate phosphodiesterase beta-4 isoform X1 [K05858; EC 3.1.4.11]
- PLCB2 (110585213): 1-phosphatidylinositol 4,5-bisphosphate phosphodiesterase beta-2 isoform X1 [K05858; EC 3.1.4.11]
- CAMK4 (110588632): calcium/calmodulin-dependent protein kinase type IV [K05869; EC 2.7.11.17]
- PPP3R2 (110581497): calcineurin subunit B type 2 [K06268]
- PPP3R1 (110588763): calcineurin subunit B type 1 [K06268]
- PPP1CA (110576035): serine/threonine-protein phosphatase PP1-alpha catalytic subunit isoform X1 [K06269; EC 3.1.3.16]
- PPP1CB (110587585): serine/threonine-protein phosphatase PP1-beta catalytic subunit [K06269; EC 3.1.3.16]
- PPP1CC (110588340): serine/threonine-protein phosphatase PP1-gamma catalytic subunit isoform X1 [K06269; EC 3.1.3.16]
- PPP1R12A (110570596): protein phosphatase 1 regulatory subunit 12A isoform X1 [K06270]
- CDKN1A (110575681): cyclin-dependent kinase inhibitor 1 isoform X2 [K06625]
- PRKAA2 (110575074): 5'-AMP-activated protein kinase catalytic subunit alpha-2 [K07198; EC 2.7.11.31]
- PRKAA1 (110586258): 5'-AMP-activated protein kinase catalytic subunit alpha-1 isoform X1 [K07198; EC 2.7.11.31]
- PRKAB2 (110578575): 5'-AMP-activated protein kinase subunit beta-2 [K07199]
- PRKAB1 (110592435): 5'-AMP-activated protein kinase subunit beta-1 [K07199]
- 110578912: LOW QUALITY PROTEIN: 5'-AMP-activated protein kinase subunit gamma-1-like [K07200]
- PRKAG2 (110582946): 5'-AMP-activated protein kinase subunit gamma-2 isoform X1 [K07200]
- PRKAG3 (110591932): 5'-AMP-activated protein kinase subunit gamma-3 [K07200]
- PRKAG1 (110593646): 5'-AMP-activated protein kinase subunit gamma-1 isoform X2 [K07200]
- CAMKK2 (110588219): calcium/calmodulin-dependent protein kinase kinase 2 [K07359; EC 2.7.11.17]
- KRAS (110580861): GTPase KRas isoform X1 [K07827]
- NRAS (110580342): GTPase NRas [K07828]
- ADCY1 (110592662): adenylate cyclase type 1 [K08041; EC 4.6.1.1]
- ADCY2 (110591563): adenylate cyclase type 2 [K08042; EC 4.6.1.1]
- ADCY3 (110587205): adenylate cyclase type 3 isoform X1 [K08043; EC 4.6.1.1]
- ADCY4 (110585498): adenylate cyclase type 4 [K08044; EC 4.6.1.1]
- ADCY5 (110582647): adenylate cyclase type 5 [K08045; EC 4.6.1.1]
- ADCY6 (110593651): adenylate cyclase type 6 [K08046; EC 4.6.1.1]
- ADCY7 (110593510): adenylate cyclase type 7 [K08047; EC 4.6.1.1]
- ADCY8 (110578940): adenylate cyclase type 8 [K08048; EC 4.6.1.1]
- ADCY9 (110588085): adenylate cyclase type 9 [K08049; EC 4.6.1.1]
- EEF2K (110577488): LOW QUALITY PROTEIN: eukaryotic elongation factor 2 kinase [K08292; EC 2.7.11.20]
- CAMK1G (110573903): calcium/calmodulin-dependent protein kinase type 1G [K08794; EC 2.7.11.17]
- CAMK1 (110584748): calcium/calmodulin-dependent protein kinase type 1 isoform X1 [K08794; EC 2.7.11.17]
- CAMK1D (110586581): calcium/calmodulin-dependent protein kinase type 1D isoform X1 [K08794; EC 2.7.11.17]
- PTGS2 (110573976): prostaglandin G/H synthase 2 [K11987; EC 1.14.99.1]
- GUCY1A2 (110586391): guanylate cyclase soluble subunit alpha-2 [K12318; EC 4.6.1.2]
- GUCY1A1 (110588539): guanylate cyclase soluble subunit alpha-1 isoform X1 [K12318; EC 4.6.1.2]
- 110579802: guanylate cyclase soluble subunit beta [K12319; EC 4.6.1.2]
- GUCY1B1 (110588392): guanylate cyclase soluble subunit beta-1 [K12319; EC 4.6.1.2]
- NPR1 (110573382): atrial natriuretic peptide receptor 1 [K12323; EC 4.6.1.2]
- NPR2 (110581869): LOW QUALITY PROTEIN: atrial natriuretic peptide receptor 2 [K12324; EC 4.6.1.2]
- PPP1R12B (110574078): protein phosphatase 1 regulatory subunit 12B isoform X1 [K12329]
- NPPA (110574671): natriuretic peptides A [K12334]
- MYL6B (110577758): myosin light chain 6B [K12751]
- MYL6 (110577759): myosin light polypeptide 6 isoform X1 [K12751]
- MYL9 (110579699): myosin regulatory light polypeptide 9 isoform X1 [K12755]
- NOS3 (110582947): nitric oxide synthase, endothelial isoform X1 [K13242; EC 1.14.13.39]
- PLA2G4A (110574204): cytosolic phospholipase A2 [K16342; EC 3.1.1.4]
- PLA2G4F (110585416): cytosolic phospholipase A2 zeta isoform X1 [K16342; EC 3.1.1.4]
- PLA2G4E (110585417): cytosolic phospholipase A2 epsilon isoform X2 [K16342; EC 3.1.1.4]
- PLA2G4B (110585419): cytosolic phospholipase A2 beta [K16342; EC 3.1.1.4]
- PLA2G4D (110585435): cytosolic phospholipase A2 delta [K16342; EC 3.1.1.4]
- NFATC2 (110576691): nuclear factor of activated T-cells, cytoplasmic 2 [K17332]
- NFATC3 (110594240): nuclear factor of activated T-cells, cytoplasmic 3 isoform X1 [K17333]
- NFATC4 (110585196): nuclear factor of activated T-cells, cytoplasmic 4 isoform X1 [K17334]
- ROCK2 (110587399): rho-associated protein kinase 2 [K17388; EC 2.7.11.39]
- RCAN1 (110570107): calcipressin-1 isoform X1 [K17901]
- RGS2 (110577363): regulator of G-protein signaling 2 [K18154]
- PRKCB (110577506): protein kinase C beta type [K19662; EC 2.7.11.13]
- PRKCG (110573626): protein kinase C gamma type [K19663; EC 2.7.11.13]
- PIK3CG (110574259): phosphatidylinositol 4,5-bisphosphate 3-kinase catalytic subunit gamma isoform [K21289; EC 2.7.1.153]
- PIK3R5 (110584628): phosphoinositide 3-kinase regulatory subunit 5 isoform X1 [K21290]
- PIK3R6 (110584669): LOW QUALITY PROTEIN: phosphoinositide 3-kinase regulatory subunit 6 [K21290]
